L-isoleucine biosynthesis in Arthrobacter crystallopoietes BAB-32

Class: Amino-acid biosynthesis. Proteins placed by automatic annotation (unreviewed entries).

Sub-pathway: L-isoleucine from 2-oxobutanoate
Step 1 of 4: acetolactate synthase (EC 2.2.1.6). Genes: ilvH (D477_010129, N1UVD0), D477_010124 (N1UZ72)
  2 pyruvate + H(+) = (2S)-2-acetolactate + CO2 [RHEA:25249]
Step 3 of 4: dihydroxy-acid dehydratase (EC 4.2.1.9). Genes: ilvD (D477_010119, N1V2Y3)
  (2R,3R)-2,3-dihydroxy-3-methylpentanoate = (S)-3-methyl-2-oxopentanoate + H2O [RHEA:27694]
  (2R)-2,3-dihydroxy-3-methylbutanoate = 3-methyl-2-oxobutanoate + H2O [RHEA:24809]
Step 4 of 4: branched-chain-amino-acid transaminase (EC 2.6.1.42). Genes: D477_014658 (N1UWP5)
  L-isoleucine + 2-oxoglutarate = (S)-3-methyl-2-oxopentanoate + L-glutamate [RHEA:24801]
  L-leucine + 2-oxoglutarate = 4-methyl-2-oxopentanoate + L-glutamate [RHEA:18321]
  L-valine + 2-oxoglutarate = 3-methyl-2-oxobutanoate + L-glutamate [RHEA:24813]
